Glutamine biosynthesis in Pacificitalea manganoxidans DY25

Genome GCF_002504165.1 (Alphaproteobacteria); 6 of 6 orthologous groups present.

- GdhA, Glutamate dehydrogenase (COG0334; EC 1.4.1.2;EC 1.4.1.4): CBW24_RS04260 (WP_097372781.1, 480 aa)
- GlnA, Glutamine synthetase (COG0174; EC 6.3.1.2): CBW24_RS03190 (WP_088662305.1, 468 aa), CBW24_RS11915 (WP_088664800.1, 456 aa), CBW24_RS11925 (WP_097373723.1, 440 aa)
- GltB1, Glutamate synthase domain 1 (COG0067; EC 1.4.1.13): CBW24_RS00770 (WP_097372349.1, 1510 aa)
- GltB2, Glutamate synthase domain 2 (COG0069; EC 1.4.1.13): CBW24_RS00770 (WP_097372349.1, 1510 aa), CBW24_RS01560 (WP_097372460.1, 500 aa)
- GltB3, Glutamate synthase domain 3 (COG0070; EC 1.4.1.13): CBW24_RS00770 (WP_097372349.1, 1510 aa)
- GltD, NADPH-dependent glutamate synthase small chain (COG0493; EC 1.4.1.13): CBW24_RS00760 (WP_088663055.1, 477 aa), CBW24_RS10180 (WP_097373521.1, 449 aa)
